A KEGG organism pathway
Organism: Necator americanus (New World hookworm) (Eukaryotes > Animals > other Ecdysozoa > Nematodes)
The steps and any description are KEGG's general ones. This genome's genes are matched to them by orthology.

Reaction sequence 1:
1. sn-Glycerol 3-phosphate => 1-Acyl-sn-glycerol 3-phosphate. sn-Glycerol 3-phosphate + Acyl-CoA <=> 1-Acyl-sn-glycerol 3-phosphate + CoA (R00851, EC 2.3.1.15). Catalysed by glycerol-3-phosphate O-acyltransferase 1/2: NECAME_06438; glycerol-3-phosphate O-acyltransferase 3/4: NECAME_06874, NECAME_07396.
2. 1-Acyl-sn-glycerol 3-phosphate => Phosphatidate. Phosphatidate + CoA <=> 1-Acyl-sn-glycerol 3-phosphate + Acyl-CoA (R02241, EC 2.3.1.51). Catalysed by lysophosphatidate acyltransferase: NECAME_01958, NECAME_08023; lysocardiolipin and lysophospholipid acyltransferase: NECAME_03035, NECAME_16295, NECAME_16297; lysophospholipid acyltransferase 1/2: NECAME_00601; lysophosphatidiate acyltransferase: NECAME_10945.
3. Phosphatidate => 1,2-Diacyl-sn-glycerol. Phosphatidate + H2O <=> 1,2-Diacyl-sn-glycerol + Orthophosphate (R02239, EC 3.1.3.4). Catalysed by phospholipid phosphatase: NECAME_00337, NECAME_03939; phosphatidate phosphatase LPIN: NECAME_08142.
4. 1,2-Diacyl-sn-glycerol => Triacylglycerol. Triacylglycerol + CoA <=> 1,2-Diacyl-sn-glycerol + Acyl-CoA (R02251, EC 2.3.1.20). Catalysed by diacylglycerol O-acyltransferase 1: NECAME_15885.

Further reactions:
  1-Acylglycerol => Glycerol. 1-Acylglycerol + H2O <=> Glycerol + Fatty acid (R01351, EC 3.1.1.23). Catalysed by abhydrolase domain-containing protein 16A: NECAME_15616.
  Glycerol => sn-Glycerol 3-phosphate. ATP + Glycerol <=> ADP + sn-Glycerol 3-phosphate (R00847, EC 2.7.1.30). Catalysed by glycerol kinase: NECAME_10037.
  1-Acylglycerol => 1-Acyl-sn-glycerol 3-phosphate. ATP + 1-Acylglycerol <=> ADP + 1-Acyl-sn-glycerol 3-phosphate (R02757, EC 2.7.1.94). Catalysed by acylglycerol kinase: NECAME_08880.
  1-Acylglycerol => 1,2-Diacyl-sn-glycerol. Acyl-CoA + 1-Acylglycerol <=> CoA + 1,2-Diacyl-sn-glycerol (R03755, EC 2.3.1.22). Catalysed by DGAT1/2-independent enzyme synthesizing storage lipids: NECAME_02636.
  1,2-Diacyl-sn-glycerol => Phosphatidate. ATP + 1,2-Diacyl-sn-glycerol <=> ADP + Phosphatidate (R02240, EC 2.7.1.107). Catalysed by diacylglycerol kinase (ATP): NECAME_02944, NECAME_04055, NECAME_06680, NECAME_08398, NECAME_09680.
  1-Acylglycerol => 1,2-Diacyl-sn-glycerol. 2,3-Dehydroacyl-CoA + 1-Acylglycerol <=> CoA + 1,2-Diacyl-sn-glycerol (R03756, EC 2.3.1.22). Catalysed by DGAT1/2-independent enzyme synthesizing storage lipids: NECAME_02636.
  D-Glyceraldehyde <=> D-Glycerate. D-Glyceraldehyde + NAD+ + H2O <=> D-Glycerate + NADH + H+ (R01752, EC 1.2.1.3). Catalysed by aldehyde dehydrogenase (NAD+): NECAME_03718, NECAME_12145; aldehyde dehydrogenase family 9 member A1: NECAME_04500, NECAME_09317; aldehyde dehydrogenase family 7 member A1: NECAME_04408.
  Glycerol <=> D-Glyceraldehyde. Glycerol + NADP+ <=> D-Glyceraldehyde + NADPH + H+ (R01041, EC 1.1.1.2). Catalysed by alcohol dehydrogenase (NADP+): NECAME_06120, NECAME_12415.

Compounds on the reference map, across all species:
UDP-glucose; Acyl-CoA; sn-Glycerol 3-phosphate; D-Glucose 1-phosphate; Glycerone phosphate; Glycerol; Fatty acid; Acyl-[acyl-carrier protein]; Glycerone; 3-Phospho-D-glycerate; D-Glycerate; Phosphatidate; Triacylglycerol; D-Glyceraldehyde; 2-Phospho-D-glycerate; 1,2-Diacyl-sn-glycerol; 1-Acyl-sn-glycerol 3-phosphate; 3-Hydroxypropanal; 1-Acylglycerol; Acyl phosphate; Propane-1,3-diol; 1,2-Diacyl-3-beta-D-galactosyl-sn-glycerol; 3-D-Glucosyl-1,2-diacylglycerol; 2-Acyl-3-O-(beta-D-galactosyl)-sn-glycerol; 1,2-Diacyl-3-[3-(alpha-D-N-acetylneuraminyl)-beta-D-galactosyl]-sn-glycerol; 3-beta-D-Galactosyl-sn-glycerol; Digalactosyl-diacylglycerol; Acyl1-monogalactosyl-diacylglycerol; Diglucosyldiacylglycerol; Glycerophosphoglycoglycerolipid; Lipoteichoic acid; 1,2-Diacyl-3-alpha-D-glucosyl-sn-glycerol; alpha-Kojibiosyldiacylglycerol; UDP-6-sulfoquinovose; Sulfoquinovosyldiacylglycerol; Glycerophosphoglycoglycerolipid; Lipoteichoic acid; 1,2-Diacyl-3-O-[beta-D-galactosyl-(1->6)-beta-D-galactosyl]-sn-glycerol

The pathway described above: Glycerolipid metabolism - Necator americanus (New World hookworm)
KEGG pathway nai00561
Class: Metabolism > Lipid metabolism

Modules complete in this genome:
  Triacylglycerol biosynthesis (M00089)

Related pathways:
  Glycolysis / Gluconeogenesis; Fatty acid degradation; Glycerophospholipid metabolism
